Citric Acid Cycle in Chlorobaculum limnaeum DSM 1677
Subsystem of EMBL GEMs Chlorobaculum limnaeum DSM 1677, a genome-scale metabolic model of Chlorobaculum limnaeum DSM 1677. It holds 11 reactions and 13 genes.
The model file names no subsystems; reactions are grouped by the subsystem or pathway that their identifiers have in BiGG, VMH, KEGG or MetaCyc, so a group may be only a fragment of its pathway.

- Fumarate + H2O <=> L-Malate in the cytosol. Fumarase (EC 4.2.1.2), encoded by WP_069811499.1.
- L-Malate + Nicotinamide adenine dinucleotide <=> H+ + Nicotinamide adenine dinucleotide - reduced + Oxaloacetate in the cytosol. Malate dehydrogenase (EC 1.1.1.37), encoded by WP_069808951.1 or WP_069810738.1.
- Acetyl-CoA + H2O + Oxaloacetate => Citrate + Coenzyme A + H+ in the cytosol. Citrate synthase (EC 2.3.3.3), encoded by WP_069810610.1.
- ATP + Citrate + Coenzyme A => Acetyl-CoA + ADP + Oxaloacetate + Phosphate in the cytosol. ATP-Citrate lyase (EC 4.1.3.6), encoded by WP_069809439.1 and WP_069809441.1.
- Citrate <=> Isocitrate in the cytosol. Aconitase (EC 4.2.1.3), encoded by WP_069810360.1.
- Cis-Aconitate + H2O <=> Isocitrate in the cytosol. Aconitase (half-reaction B, Isocitrate hydro-lyase) (EC 4.2.1.3), encoded by WP_069810360.1.
- Isocitrate + Nicotinamide adenine dinucleotide phosphate <=> 2-Oxoglutarate + CO2 + Nicotinamide adenine dinucleotide phosphate - reduced in the cytosol. Isocitrate dehydrogenase (NADP) (EC 1.1.1.42), encoded by WP_069808701.1.
- 2-Oxoglutarate + Coenzyme A + Ferredoxin (oxidized form 4:2) => CO2 + H+ + Succinyl-CoA + Ferredoxin (reduced form 4:2) in the cytosol. Ferredoxin oxidoreductase, encoded by WP_069809445.1 and WP_084022334.1.
- ATP + Coenzyme A + Succinate <=> ADP + Phosphate + Succinyl-CoA in the cytosol. Succinyl-CoA synthetase (ADP-forming) (EC 6.2.1.5), encoded by WP_069808619.1 and WP_069810584.1.
- 2-Oxoglutarate + H+ => CO2 + Succinic semialdehyde in the cytosol. 2 oxoglutarate decarboxylase (EC 4.1.1.71), encoded by WP_069810614.1.
- Citrate <=> Cis-Aconitate + H2O in the cytosol. Aconitase (half-reaction A, Citrate hydro-lyase) (EC 4.2.1.3), encoded by WP_069810360.1.

Genes: WP_069809439.1, WP_069809441.1, WP_069810360.1, WP_069810610.1, WP_069811499.1, WP_069808701.1, WP_069808951.1, WP_069810738.1, WP_069809445.1, WP_084022334.1, WP_069810614.1, WP_069808619.1, WP_069810584.1